A KEGG organism pathway
Organism: Campylobacter jejuni subsp. jejuni NCTC 11168 = ATCC 700819 (Prokaryotes > Bacteria > Campylobacterota > Campylobacter)
The steps and any description are KEGG's general ones. This genome's genes are matched to them by orthology.

Reaction sequence 1
(1) Pyruvate => (S)-2-Acetolactate. (S)-2-Acetolactate + CO2 <=> 2 Pyruvate (R00226, EC 2.2.1.6). Catalysed by acetolactate synthase I/II/III large subunit: ilvI (Cj0574); acetolactate synthase I/III small subunit: ilvH (Cj0575).
(2) (S)-2-Acetolactate <=> 3-Hydroxy-3-methyl-2-oxobutanoic acid (R05071, EC 1.1.1.86). Catalysed by ketol-acid reductoisomerase: ilvC (Cj0632).
(3) 3-Hydroxy-3-methyl-2-oxobutanoic acid <=> (R)-2,3-Dihydroxy-3-methylbutanoate. (R)-2,3-Dihydroxy-3-methylbutanoate + NADP+ <=> 3-Hydroxy-3-methyl-2-oxobutanoic acid + NADPH + H+ (R04440, EC 1.1.1.86). Catalysed by ketol-acid reductoisomerase: ilvC.
  Alternative to steps 2-3: (S)-2-Acetolactate => (R)-2,3-Dihydroxy-3-methylbutanoate. (R)-2,3-Dihydroxy-3-methylbutanoate + NADP+ <=> (S)-2-Acetolactate + NADPH + H+ (R04439, EC 1.1.1.86). Catalysed by ketol-acid reductoisomerase: ilvC.
(4) (R)-2,3-Dihydroxy-3-methylbutanoate => 3-Methyl-2-oxobutanoic acid. (R)-2,3-Dihydroxy-3-methylbutanoate <=> 3-Methyl-2-oxobutanoic acid + H2O (R04441, EC 4.2.1.9). Catalysed by dihydroxy-acid dehydratase: ilvD (Cj0013).
(5) 3-Methyl-2-oxobutanoic acid => L-Valine. L-Valine + 2-Oxoglutarate <=> 3-Methyl-2-oxobutanoic acid + L-Glutamate (R01214, EC 2.6.1.42). Catalysed by branched-chain amino acid aminotransferase: ilvE (Cj0269c).
(6) New starting compound: 2-Oxobutanoate => (S)-2-Aceto-2-hydroxybutanoate. Pyruvate + 2-Oxobutanoate <=> (S)-2-Aceto-2-hydroxybutanoate + CO2 (R08648, EC 2.2.1.6). Catalysed by acetolactate synthase I/II/III large subunit: ilvI; acetolactate synthase I/III small subunit: ilvH.
(7) (S)-2-Aceto-2-hydroxybutanoate <=> (R)-3-Hydroxy-3-methyl-2-oxopentanoate (R05069, EC 1.1.1.86). Catalysed by ketol-acid reductoisomerase: ilvC.
(8) (R)-3-Hydroxy-3-methyl-2-oxopentanoate <=> (R)-2,3-Dihydroxy-3-methylpentanoate. (R)-2,3-Dihydroxy-3-methylpentanoate + NADP+ <=> (R)-3-Hydroxy-3-methyl-2-oxopentanoate + NADPH + H+ (R05068, EC 1.1.1.86). Catalysed by ketol-acid reductoisomerase: ilvC.
(9) (R)-2,3-Dihydroxy-3-methylpentanoate => (S)-3-Methyl-2-oxopentanoic acid. (R)-2,3-Dihydroxy-3-methylpentanoate <=> (S)-3-Methyl-2-oxopentanoic acid + H2O (R05070, EC 4.2.1.9). Catalysed by dihydroxy-acid dehydratase: ilvD.
(10) (S)-3-Methyl-2-oxopentanoic acid => L-Isoleucine. L-Isoleucine + 2-Oxoglutarate <=> (S)-3-Methyl-2-oxopentanoic acid + L-Glutamate (R02199, EC 2.6.1.42). Catalysed by branched-chain amino acid aminotransferase: ilvE.

Reaction sequence 2
(1) 3-Methyl-2-oxobutanoic acid + Acetyl-CoA => alpha-Isopropylmalate. alpha-Isopropylmalate + CoA <=> Acetyl-CoA + 3-Methyl-2-oxobutanoic acid + H2O (R01213, EC 2.3.3.13). Catalysed by 2-isopropylmalate synthase: Cj0544, leuA (Cj1719c).
(2) alpha-Isopropylmalate <=> (2R,3S)-3-Isopropylmalate. alpha-Isopropylmalate <=> 2-Isopropylmaleate + H2O (R03968, EC 4.2.1.33). Catalysed by 3-isopropylmalate/(R)-2-methylmalate dehydratase large subunit: leuC (Cj1717c); 3-isopropylmalate/(R)-2-methylmalate dehydratase small subunit: leuD (Cj1716c). Then: (2R,3S)-3-Isopropylmalate <=> 2-Isopropylmaleate + H2O (R04001, EC 4.2.1.33). Catalysed by 3-isopropylmalate/(R)-2-methylmalate dehydratase large subunit: leuC; 3-isopropylmalate/(R)-2-methylmalate dehydratase small subunit: leuD.
(3) (2R,3S)-3-Isopropylmalate => 4-Methyl-2-oxopentanoate. (2R,3S)-3-Isopropylmalate + NAD+ <=> (2S)-2-Isopropyl-3-oxosuccinate + NADH + H+ (R04426, EC 1.1.1.85). Catalysed by 3-isopropylmalate dehydrogenase: leuB (Cj1718c). Then: 4-Methyl-2-oxopentanoate + CO2 <=> (2S)-2-Isopropyl-3-oxosuccinate (R01652). Non-enzymatic.

Reaction sequence 3 (genes listed for only part of it)
(1) Pyruvate => (R)-2-Methylmalate. Reaction R07399. No gene is listed for this step.
(2) (R)-2-Methylmalate => 2-Methylmaleate. (R)-2-Methylmalate <=> 2-Methylmaleate + H2O (R03896, EC 4.2.1.35). Catalysed by 3-isopropylmalate/(R)-2-methylmalate dehydratase large subunit: leuC; 3-isopropylmalate/(R)-2-methylmalate dehydratase small subunit: leuD.
(3) 2-Methylmaleate => D-erythro-3-Methylmalate. 2-Methylmaleate + H2O <=> D-erythro-3-Methylmalate (R03898, EC 4.2.1.35). Catalysed by 3-isopropylmalate/(R)-2-methylmalate dehydratase large subunit: leuC; 3-isopropylmalate/(R)-2-methylmalate dehydratase small subunit: leuD.
(4) D-erythro-3-Methylmalate => 2-Oxobutanoate. 2-Oxobutanoate + CO2 + NADH + H+ <=> D-erythro-3-Methylmalate + NAD+ (R00994, EC 1.1.1.85). Catalysed by 3-isopropylmalate dehydrogenase: leuB.

Further reactions
  L-Threonine => 2-Oxobutanoate. L-Threonine <=> 2-Oxobutanoate + Ammonia (R00996, EC 4.3.1.19). Catalysed by threonine dehydratase: ilvA (Cj0828c).
  L-Leucine <=> 4-Methyl-2-oxopentanoate. L-Leucine + 2-Oxoglutarate <=> 4-Methyl-2-oxopentanoate + L-Glutamate (R01090, EC 2.6.1.42). Catalysed by branched-chain amino acid aminotransferase: ilvE.

The pathway described above: Valine, leucine and isoleucine biosynthesis - Campylobacter jejuni subsp. jejuni NCTC 11168 = ATCC 700819
KEGG pathway cje00290
Class: Metabolism > Amino acid metabolism

Modules complete in this genome
  Valine/isoleucine biosynthesis, pyruvate => valine / 2-oxobutanoate => isoleucine (M00019)
  Isoleucine biosynthesis, threonine => 2-oxobutanoate => isoleucine (M00570)
  Leucine biosynthesis, 2-oxoisovalerate => 2-oxoisocaproate (M00432)
